One subsystem of AGORA2 Lachnoanaerobaculum saburreum F0468, a genome-scale metabolic model of Lachnoanaerobaculum saburreum F0468, version 2.01: 3 reactions and 4 genes.
Reactions are grouped by the subsystem they have in other AGORA2 strains.

reaction | equation | compartment | EC | gene rule | PMID
Glucosyltransferase IV, reversible | phosphate + Sucrose <=> D-Fructose + D-Glucose 1-phosphate | cytoplasm | 2.4.1.- | HMPREF9970_RS14515 or HMPREF9970_RS14520 | -
D-glycero-D-manno-heptose 1,7-bisphosphate phosphatase | D-Glycero-D-manno-heptose 1,7-bisphosphate + H2O => D-Glycero-D-manno-heptose 1-phosphate + phosphate | cytoplasm | 3.1.3.82, 3.1.3.83 | HMPREF9970_RS11770 | -
dTDP-4-dehydrorhamnose reductase, reversible | dTDP-4-dehydro-6-deoxy-L-mannose(2-) + H+ + NADPH <=> dTDP-L-rhamnose + NADP+ | cytoplasm | 1.1.1.133 | HMPREF9970_RS03300 | -

Genes: HMPREF9970_RS14515, HMPREF9970_RS14520, HMPREF9970_RS11770, HMPREF9970_RS03300

Subsystem: Lipopolysaccharide biosynthesis